Ether lipid metabolism in Medicago truncatula
Subsystem of Path2Models BMID000000140520, a genome-scale metabolic model of Medicago truncatula. It holds 11 reactions and 16 genes.
The model assigns no subsystems; reactions are grouped by the KEGG pathway of their KEGG reaction, so a group may be only a fragment of its pathway. Arrows are two-way because the pipeline did not curate directions.

- 1-alkyl-sn-glycero-3-phosphocholine + fatty acid anion <-> 2-acyl-1-alkyl-sn-glycero-3-phosphocholine + H2O in the intracellular. Plasmanylcholine 2-acylhydrolase (EC 3.1.1.4), encoded by MTR_1g087300 or MTR_6g092790 or MTR_7g104580.
- 1-alkyl-sn-glycero-3-phosphocholine + acyl-CoA <-> CoA + 2-acyl-1-alkyl-sn-glycero-3-phosphocholine in the intracellular. Acyl-CoA:1-alkyl-sn-glycero-3-phosphocholine O-acyltransferase (EC 2.3.1.23, 2.3.1.63), encoded by MTR_7g104580 or MTR_1g087300 or MTR_6g092790.
- 1-alkyl-sn-glycero-3-phosphocholine + acetyl-CoA(4-) <-> CoA + 1-alkyl-2-acetyl-sn-glycero-3-phosphocholine in the intracellular. Acetyl-CoA:1-alkyl-sn-glycero-3-phosphocholine 2-O-acetyltransferase (EC 2.3.1.67), encoded by MTR_7g104580.
- H(+) + 1-alkyl-sn-glycero-3-phosphocholine + acetate <-> 1-alkyl-2-acetyl-sn-glycero-3-phosphocholine + H2O in the intracellular. 1-Alkyl-2-acetyl-sn-glycero-3-phosphocholine acetohydrolase (EC 3.1.1.47), encoded by MTR_7g104580.
- H2O + 2-Acyl-1-alkyl-sn-glycero-3-phosphate <-> 2 H(+) + phosphate + 1-alkyl-2-acyl-sn-glycerol in the intracellular. 1-Alkyl-2-acyl-sn-glycero-3-phosphate phosphohydrolase (EC 3.1.3.4), encoded by MTR_1g019740 or MTR_3g101590 or MTR_7g100370.
- CDP-ethanolamine(1-) + 1-alkyl-2-acyl-sn-glycerol <-> CMP + 1-alkyl-2-acyl-sn-glycero-3-phosphoethanolamine in the intracellular. CDPethanolamine:1-alkyl-2-acylglycerol ethanolaminephosphotransferase (EC 2.7.8.1), encoded by MTR_3g009730.
- 1-(alk-1-enyl)-sn-glycero-3-phosphoethanolamine + fatty acid anion <-> 1-(alk-1-enyl)-2-acyl-sn-glycero-3-phosphoethanolamine + H2O in the intracellular. Plasmenylethanolamine 2-acylhydrolase (EC 3.1.1.4), encoded by MTR_1g087300 or MTR_6g092790.
- H(+) + 1-(alk-1-enyl)-2-acyl-sn-glycero-3-phosphoethanolamine + CMP <-> 1-O-(alk-1-enyl)-2-O-acylglycerol + CDP-ethanolamine(1-) in the intracellular. R07384 (EC 2.7.8.1), encoded by MTR_3g009730 or MTR_3g099120.
- H(+) + phosphoethanolamine + 1-O-(alk-1-enyl)-2-O-acylglycerol <-> 1-(alk-1-enyl)-2-acyl-sn-glycero-3-phosphoethanolamine + H2O in the intracellular. Plasmenylethanolamine ethanolamine phosphohydrolase (EC 3.1.4.3), encoded by MTR_3g099120 or MTR_3g009730.
- H(+) + 1-(alk-1-enyl)-2-acyl-sn-glycero-3-phosphoethanolamine + H2O <-> ethanolamine + 2-Acyl-1-(1-alkenyl)-sn-glycero-3-phosphate in the intracellular. R07385 (EC 3.1.4.4), encoded by MTR_1g083620 or MTR_2g100250 or MTR_2g103730 or MTR_3g105980 or MTR_3g114840 or MTR_5g023050 or MTR_7g075910 or MTR_8g088690.
- CoA + 1-(alk-1-enyl)-2-acyl-sn-glycero-3-phosphoethanolamine <-> acyl-CoA + 1-(alk-1-enyl)-sn-glycero-3-phosphoethanolamine in the intracellular. Acyl-CoA:1-alkenylglycerophosphoethanolamine O-acyltransferase (EC 2.3.1.121), encoded by MTR_1g087300 or MTR_6g092790.

Genes: MTR_3g009730, MTR_1g087300, MTR_6g092790, MTR_7g104580, MTR_3g099120, MTR_1g083620, MTR_2g100250, MTR_2g103730, MTR_3g105980, MTR_3g114840, MTR_5g023050, MTR_7g075910, MTR_8g088690, MTR_1g019740, MTR_3g101590, MTR_7g100370